Organism: Cylindrospermopsis curvispora GIHE-G1. Proteins placed by automatic annotation (unreviewed entries).

Member: preQ1 synthase (EC 1.7.1.13). Genes: queF (IAR63_06050, A0A7H0F3G3)
  7-aminomethyl-7-carbaguanine + 2 NADP(+) = 7-cyano-7-carbaguanine + 2 NADPH + 3 H(+) [RHEA:13409]
Member: tRNA-guanosine(34) preQ1 transglycosylase (EC 2.4.2.29). Genes: tgt (IAR63_08055, A0A7H0F4F6)
  7-aminomethyl-7-carbaguanine + guanosine(34) in tRNA = 7-aminomethyl-7-carbaguanosine(34) in tRNA + guanine [RHEA:24104]
Member: S-adenosylmethionine:tRNA ribosyltransferase-isomerase (EC 2.4.99.17). Genes: queA (IAR63_17085, A0A7H0F0D7)
  7-aminomethyl-7-carbaguanosine(34) in tRNA + S-adenosyl-L-methionine = epoxyqueuosine(34) in tRNA + adenine + L-methionine + 2 H(+) [RHEA:32155]
Member: epoxyqueuosine reductase (EC 1.17.99.6). Genes: queG (IAR63_16070, A0A7H0EZW5)
  epoxyqueuosine(34) in tRNA + AH2 = queuosine(34) in tRNA + A + H2O [RHEA:32159]

Pathway: tRNA-queuosine biosynthesis (trna modification) in Cylindrospermopsis curvispora GIHE-G1.
